# Aminobenzoate degradation - Streptomyces seoulensis
KEGG pathway sseo00627
Organism: Streptomyces seoulensis (Prokaryotes > Bacteria > Actinomycetota > Streptomyces)
The steps and any description are KEGG's general ones. This genome's genes are matched to them by orthology.
Class: Metabolism > Xenobiotics biodegradation and metabolism

## Reactions
  Benzoyl phosphate => Benzoate. Benzoyl phosphate + H2O <=> Benzoate + Orthophosphate (R01421, EC 3.6.1.7). Catalysed by acylphosphatase: D0Z67_21015.
  Parathion => Paraoxon. Parathion + [Reduced NADPH---hemoprotein reductase] + Oxygen <=> Paraoxon + [Oxidized NADPH---hemoprotein reductase] + Sulfur + H2O (R05259, EC 1.14.14.1). Catalysed by cytochrome P450 / NADPH-cytochrome P450 reductase: D0Z67_27605.
  Phenol => 4-Hydroxybenzoate. 4-Hydroxybenzoate <=> Phenol + CO2 (R01238, EC 4.1.1.61). Catalysed by flavin prenyltransferase: D0Z67_16700.
  Crotonoyl-CoA => (S)-3-Hydroxybutanoyl-CoA. (S)-3-Hydroxybutanoyl-CoA <=> Crotonoyl-CoA + H2O (R03026, EC 4.2.1.17). Catalysed by enoyl-CoA hydratase: D0Z67_20435.
  Benzamide => Benzoate. Benzamide + H2O <=> Benzoate + Ammonia (R05590, EC 3.5.1.4). Catalysed by amidase: D0Z67_26150.
